L-arginine biosynthesis in Porcisia hertigi

Class: Amino-acid biosynthesis. Proteins placed by automatic annotation (unreviewed entries).

Sub-pathway: carbamoyl phosphate from bicarbonate
Step 1 of 1: carbamoyl-phosphate synthase (glutamine-hydrolyzing) (EC 6.3.5.5); carbamoyl-phosphate synthase (ammonia) (EC 6.3.4.16). Genes: JKF63_05265 (A0A836HZS1)
  hydrogencarbonate + L-glutamine + 2 ATP + H2O = carbamoyl phosphate + L-glutamate + 2 ADP + phosphate + 2 H(+) [RHEA:18633]
  hydrogencarbonate + NH4(+) + 2 ATP = carbamoyl phosphate + 2 ADP + phosphate + 2 H(+) [RHEA:18029]
